# Cell cycle organisation > cell cycle control > regulation > regulatory kinase (WEE1)

Organism: Chlamydomonas reinhardtii
Source: MapMan bin assignment (PLAZA 5.0)

Genes assigned to this bin (1):
- CHLRE_07g355250v5 (uncharacterized protein)

Identifier: 13.1.2.4
Parent bin: Cell cycle organisation > cell cycle control > regulation
